Histidine biosynthesis in Microbulbifer agarilyticus GP101

Genome GCF_001999945.1 (Gammaproteobacteria); 10 of 11 orthologous groups present.

- PrsA, Phosphoribosylpyrophosphate synthetase (COG0462; EC 2.7.6.1): Mag101_RS04515 (WP_077401404.1, 310 aa)
- HisG, ATP phosphoribosyltransferase (COG0040; EC 2.4.2.17): Mag101_RS13370 (WP_232325024.1, 230 aa)
- HisI2, Phosphoribosyl-ATP pyrophosphohydrolase (COG0140; EC 3.6.1.31): Mag101_RS16915 (WP_077407664.1, 115 aa)
- HisI1, Phosphoribosyl-AMP cyclohydrolase (COG0139; EC 3.5.4.19): Mag101_RS16920 (WP_077407666.1, 139 aa)
- HisA, Phosphoribosylformimino-5-aminoimidazole carboxamide ribonucleotide (ProFAR) isomerase (COG0106; EC 5.3.1.16): Mag101_RS16385 (WP_077407482.1, 247 aa)
- HisF, Imidazole glycerol-phosphate, synthase subunit (COG0107; EC 4.3.2.10): Mag101_RS16380 (WP_077407480.1, 256 aa)
- HisH, Imidazole glycerol-phosphate synthase, glutamine amidotransferase subunit (COG0118; EC 4.3.2.10): Mag101_RS16390 (WP_077407484.1, 214 aa)
- HisB2, Imidazole glycerol-phosphate dehydratase (COG0131; EC 4.2.1.19): Mag101_RS16395 (WP_077407486.1, 195 aa)
- HisB1/GmhB, Histidinol phosphatase, HAD superfamily (COG0241; EC 3.1.3.15): Mag101_RS00045 (WP_077399053.1, 182 aa)
- HisD, Histidinol dehydrogenase (COG0141; EC 1.1.1.23): Mag101_RS13365 (WP_077405963.1, 438 aa)
Not found in this genome: HIS2 (COG1387)
